Pathway: Lysine biosynthesis - Actinomadura madurae
KEGG pathway amaz00300
Organism: Actinomadura madurae (Prokaryotes > Bacteria > Actinomycetota > Actinomadura)
Projected from a reference pathway through KEGG orthologs, so not all of it need apply to this organism.
Class: Metabolism > Amino acid metabolism

## Lysine biosynthesis, succinyl-DAP pathway, aspartate => lysine (module M00016, complete in this genome)
Step 1: L-Aspartate => 4-Phospho-L-aspartate. ATP + L-Aspartate <=> ADP + 4-Phospho-L-aspartate (R00480, EC 2.7.2.4). Catalysed by aspartate kinase: LUW76_27590.
Step 2: 4-Phospho-L-aspartate => L-Aspartate 4-semialdehyde. L-Aspartate 4-semialdehyde + Orthophosphate + NADP+ <=> 4-Phospho-L-aspartate + NADPH + H+ (R02291, EC 1.2.1.11). Catalysed by aspartate-semialdehyde dehydrogenase: LUW76_21950, LUW76_27595.
Step 3: L-Aspartate 4-semialdehyde => (2S,4S)-4-Hydroxy-2,3,4,5-tetrahydrodipicolinate. L-Aspartate 4-semialdehyde + Pyruvate <=> (2S,4S)-4-Hydroxy-2,3,4,5-tetrahydrodipicolinate + H2O (R10147, EC 4.3.3.7). Catalysed by 4-hydroxy-tetrahydrodipicolinate synthase: LUW76_45640, LUW76_20910, LUW76_29200, LUW76_30490.
Step 4: (2S,4S)-4-Hydroxy-2,3,4,5-tetrahydrodipicolinate => 2,3,4,5-Tetrahydrodipicolinate. 2,3,4,5-Tetrahydrodipicolinate + NAD+ + H2O <=> (2S,4S)-4-Hydroxy-2,3,4,5-tetrahydrodipicolinate + NADH + H+ (R04198, EC 1.17.1.8). Catalysed by 4-hydroxy-tetrahydrodipicolinate reductase: dapB (LUW76_40060). Alternatively: 2,3,4,5-Tetrahydrodipicolinate + NADP+ + H2O <=> (2S,4S)-4-Hydroxy-2,3,4,5-tetrahydrodipicolinate + NADPH + H+ (R04199, EC 1.17.1.8). Catalysed by 4-hydroxy-tetrahydrodipicolinate reductase: dapB.
Step 5: 2,3,4,5-Tetrahydrodipicolinate => N-Succinyl-2-L-amino-6-oxoheptanedioate. Succinyl-CoA + 2,3,4,5-Tetrahydrodipicolinate + H2O <=> CoA + N-Succinyl-2-L-amino-6-oxoheptanedioate (R04365, EC 2.3.1.117). Catalysed by 2,3,4,5-tetrahydropyridine-2,6-dicarboxylate N-succinyltransferase: LUW76_36530.
Step 6: N-Succinyl-2-L-amino-6-oxoheptanedioate <=> N-Succinyl-LL-2,6-diaminoheptanedioate. N-Succinyl-LL-2,6-diaminoheptanedioate + 2-Oxoglutarate <=> N-Succinyl-2-L-amino-6-oxoheptanedioate + L-Glutamate (R04475, EC 2.6.1.17). Catalysed by acetylornithine/N-succinyldiaminopimelate aminotransferase: LUW76_48290; N-succinyldiaminopimelate aminotransferase: LUW76_42345.
Step 7: N-Succinyl-LL-2,6-diaminoheptanedioate => LL-2,6-Diaminoheptanedioate. N-Succinyl-LL-2,6-diaminoheptanedioate + H2O <=> Succinate + LL-2,6-Diaminoheptanedioate (R02734, EC 3.5.1.18). Catalysed by succinyl-diaminopimelate desuccinylase: LUW76_06690, LUW76_13910, dapE (LUW76_36540).
Step 8: LL-2,6-Diaminoheptanedioate <=> meso-2,6-Diaminoheptanedioate (R02735, EC 5.1.1.7). Catalysed by diaminopimelate epimerase: dapF (LUW76_40390).
Step 9: meso-2,6-Diaminoheptanedioate => L-Lysine. meso-2,6-Diaminoheptanedioate <=> L-Lysine + CO2 (R00451, EC 4.1.1.20). Catalysed by diaminopimelate decarboxylase: LUW76_37075, LUW76_21235, lysA (LUW76_34795).

## Further reactions
* 2-Oxoadipate <=> L-2-Aminoadipate. L-2-Aminoadipate + 2-Oxoglutarate <=> 2-Oxoadipate + L-Glutamate (R01939, EC 2.6.1.39). Catalysed by 2-aminoadipate transaminase: LUW76_27095.
* UDP-N-acetylmuramoyl-L-alanyl-gamma-D-glutamyl-meso-2,6-diaminopimelate => UDP-N-acetylmuramoyl-L-alanyl-D-glutamyl-6-carboxy-L-lysyl-D-alanyl-D-alanine. ATP + UDP-N-acetylmuramoyl-L-alanyl-gamma-D-glutamyl-meso-2,6-diaminopimelate + D-Alanyl-D-alanine <=> ADP + Orthophosphate + UDP-N-acetylmuramoyl-L-alanyl-D-glutamyl-6-carboxy-L-lysyl-D-alanyl-D-alanine (R04617, EC 6.3.2.10). Catalysed by UDP-N-acetylmuramoyl-tripeptide--D-alanyl-D-alanine ligase: LUW76_42500.
* L-Homoserine <=> L-Aspartate 4-semialdehyde. L-Homoserine + NAD+ <=> L-Aspartate 4-semialdehyde + NADH + H+ (R01773, EC 1.1.1.3). Catalysed by homoserine dehydrogenase: LUW76_34800.
* L-Homoserine <=> L-Aspartate 4-semialdehyde. L-Homoserine + NADP+ <=> L-Aspartate 4-semialdehyde + NADPH + H+ (R01775, EC 1.1.1.3). Catalysed by homoserine dehydrogenase: LUW76_34800.

## Modules complete in this genome
* Lysine biosynthesis, succinyl-DAP pathway, aspartate => lysine (M00016)
